A KEGG organism pathway
Organism: Pirellula sp. SH-Sr6A (Prokaryotes > Bacteria > Planctomycetota > Pirellula)
Derived from the reference map by orthology, which does not show that the pathway is active here.

Interactions and regulation (reference wiring, genes placed by orthology)
Key: -> activation, -| inhibition, => induced expression, =| repressed expression, --- binding, -+- dissociation, ..> indirect effect, -/- lost interaction, ... state change.
macA_1 group (macA_1, ttgA, mdtA_1, mdtA_3, mdtA_5) --- mdtC_1 group (mdtC_1, bepE_2, mdtC_2, bepE_3, mdtB, bepG)
the complex of macA_1 group + mdtC_1 group --- VN12_09235 [tolC] group (VN12_09235 [tolC], VN12_12225 [tolC], VN12_12670 [tolC], VN12_15185 [tolC])
lpxA_1/lpxA_2 -> KDO2-lipid A

Genes
degP_1 (VN12_00190): Periplasmic serine endoprotease DegP precursor [K04771; EC 3.4.21.107]
hhoB_1 (VN12_00200): Putative serine protease HhoB precursor [K04771; EC 3.4.21.107]
mucD (VN12_01095): putative periplasmic serine endoprotease DegP-like precursor [K04771; EC 3.4.21.107]
degP_3 (VN12_14240): Periplasmic serine endoprotease DegP precursor [K04771; EC 3.4.21.107]
htrA_1 (VN12_15605): Putative serine protease HtrA [K04771; EC 3.4.21.107]
hhoB_2 (VN12_18480): Putative serine protease HhoB precursor [K04771; EC 3.4.21.107]
htrA_2 (VN12_20090): Putative serine protease HtrA [K04771; EC 3.4.21.107]
macA_1 (VN12_01585): Macrolide export protein MacA [K03585]
ttgA (VN12_02555): putative efflux pump periplasmic linker TtgA precursor [K03585]
mdtA_1 (VN12_03600): Multidrug resistance protein MdtA precursor [K03585]
mdtA_3 (VN12_07185): Multidrug resistance protein MdtA precursor [K03585]
mdtA_5 (VN12_23840): Multidrug resistance protein MdtA precursor [K03585]
mdtC_1 (VN12_01590): Multidrug resistance protein MdtC [K18138]
bepE_2 (VN12_02550): Efflux pump membrane transporter BepE [K18138]
mdtC_2 (VN12_03170): Multidrug resistance protein MdtC [K18138]
bepE_3 (VN12_03595): Efflux pump membrane transporter BepE [K18138]
mdtB (VN12_07180): Multidrug resistance protein MdtB [K18138]
bepG (VN12_22310): Efflux pump membrane transporter BepG [K18138]
VN12_09235: Outer membrane efflux protein [K12340]
VN12_12225: Outer membrane efflux protein [K12340]
VN12_12670: hypothetical protein [K12340]
VN12_15185: Outer membrane efflux protein [K12340]
lpxA_1 (VN12_10725): Acyl-[acyl-carrier-protein]--UDP-N-acetylglucosamine O-acyltransferase [K00677; EC 2.3.1.129]
lpxA_2 (VN12_25045): Acyl-[acyl-carrier-protein]--UDP-N-acetylglucosamine O-acyltransferase [K00677; EC 2.3.1.129]
mprF (VN12_14595): Phosphatidylglycerol lysyltransferase [K14205; EC 2.3.2.3]
degP_2 (VN12_00195): Periplasmic serine endoprotease DegP precursor

This pathway is Cationic antimicrobial peptide (CAMP) resistance - Pirellula sp. SH-Sr6A.
KEGG pathway pir01503
Class: Human Diseases > Drug resistance: antimicrobial
